# Protein biosynthesis > ribosome biogenesis > rRNA biosynthesis > post-transcriptional rRNA modification > methylation > C/D small nucleolar ribonucleoprotein (snoRNP) rRNA methylation complex > snoRNP scaffold component Nop58

Organism: Acer truncatum
Source: MapMan bin assignment (PLAZA 5.0)

Genes assigned to this bin (1):
- Atru.chr1.4168

Identifier: 17.1.1.2.1.5.3
Parent bin: Protein biosynthesis > ribosome biogenesis > rRNA biosynthesis > post-transcriptional rRNA modification > methylation > C/D small nucleolar ribonucleoprotein (snoRNP) rRNA methylation complex
